A KEGG organism pathway
Organism: Deinococcus radiopugnans (Prokaryotes > Bacteria > Deinococcota > Deinococcus)
The steps and any description are KEGG's general ones. This genome's genes are matched to them by orthology.

## Reaction sequence 1 (genes listed for only part of it)
Step 1: L-Glutamate => 4-Aminobutanoate. Reaction R00261. No gene is listed for this step.
Step 2: 4-Aminobutanoate <=> Succinate semialdehyde. 4-Aminobutanoate + 2-Oxoglutarate <=> Succinate semialdehyde + L-Glutamate (R01648, EC 2.6.1.19). Catalysed by 4-aminobutyrate aminotransferase: QR90_02365.
Step 3: Succinate semialdehyde => Succinate. Succinate semialdehyde + NAD+ + H2O <=> Succinate + NADH + H+ (R00713, EC 1.2.1.16). Catalysed by succinate-semialdehyde dehydrogenase / glutarate-semialdehyde dehydrogenase: gabD (QR90_15955), gabD (QR90_08500). Alternatively: Succinate semialdehyde + NADP+ + H2O <=> Succinate + NADPH + H+ (R00714, EC 1.2.1.16, 1.2.1.79). Catalysed by succinate-semialdehyde dehydrogenase / glutarate-semialdehyde dehydrogenase: gabD.

## Further reactions
- L-Glutamate <=> Ammonia + 2-Oxoglutarate. L-Glutamate + NAD+ + H2O <=> 2-Oxoglutarate + Ammonia + NADH + H+ (R00243, EC 1.4.1.3). Catalysed by glutamate dehydrogenase (NAD(P)+): QR90_10900, QR90_10905.
- L-Glutamate <=> Ammonia + 2-Oxoglutarate. L-Glutamate + NADP+ + H2O <=> 2-Oxoglutarate + Ammonia + NADPH + H+ (R00248, EC 1.4.1.13, 1.4.1.3, 1.4.1.4). Catalysed by glutamate dehydrogenase (NAD(P)+): QR90_10900, QR90_10905; glutamate dehydrogenase (NADP+): QR90_06085; glutamate synthase (NADPH) large chain: QR90_13825; glutamate synthase (NADPH) small chain: gltD (QR90_13820).
- L-Glutamine + 2-Oxoglutarate => L-Glutamate. 2 L-Glutamate + NADP+ <=> L-Glutamine + 2-Oxoglutarate + NADPH + H+ (R00114, EC 1.4.1.13). Catalysed by glutamate synthase (NADPH) large chain: QR90_13825; glutamate synthase (NADPH) small chain: gltD.
- L-Glutamate => L-Glutamine. ATP + L-Glutamate + Ammonia <=> ADP + Orthophosphate + L-Glutamine (R00253, EC 6.3.1.2). Catalysed by glutamine synthetase: QR90_04585, QR90_04595.
- L-Glutamine => Ammonia + L-Glutamate. L-Glutamine + H2O <=> L-Glutamate + Ammonia (R00256, EC 3.5.1.2, 6.3.5.5). Catalysed by carbamoyl-phosphate synthase large subunit: carB (QR90_13440); carbamoyl-phosphate synthase small subunit: QR90_03010; phosphoribosylformylglycinamidine synthase subunit PurQ / glutaminase: QR90_14620.
- L-Glutamine => Carbamoyl phosphate. 2 ATP + L-Glutamine + HCO3- + H2O <=> 2 ADP + Orthophosphate + L-Glutamate + Carbamoyl phosphate (R00575, EC 6.3.5.5). Catalysed by carbamoyl-phosphate synthase large subunit: carB; carbamoyl-phosphate synthase small subunit: QR90_03010.
- L-Glutamine => D-Glucosamine 6-phosphate. L-Glutamine + D-Fructose 6-phosphate <=> L-Glutamate + D-Glucosamine 6-phosphate (R00768, EC 2.6.1.16). Catalysed by glutamine---fructose-6-phosphate transaminase (isomerizing): QR90_13265.
- L-Glutamine => 5-Phosphoribosylamine. 5-Phosphoribosylamine + Diphosphate + L-Glutamate <=> L-Glutamine + 5-Phospho-alpha-D-ribose 1-diphosphate + H2O (R01072, EC 2.4.2.14). Catalysed by amidophosphoribosyltransferase: QR90_14600.
- (S)-1-Pyrroline-5-carboxylate <=> L-Glutamate. (S)-1-Pyrroline-5-carboxylate + NAD+ + 2 H2O <=> L-Glutamate + NADH + H+ (R00707, EC 1.2.1.88). Catalysed by 1-pyrroline-5-carboxylate dehydrogenase: QR90_11670, QR90_11740.
- (S)-1-Pyrroline-5-carboxylate <=> L-Glutamate. (S)-1-Pyrroline-5-carboxylate + NADP+ + 2 H2O <=> L-Glutamate + NADPH + H+ (R00708, EC 1.2.1.88). Catalysed by 1-pyrroline-5-carboxylate dehydrogenase: QR90_11670, QR90_11740.
- Pyruvate => L-Alanine. L-Alanine + NAD+ + H2O <=> Pyruvate + Ammonia + NADH + H+ (R00396, EC 1.4.1.1). Catalysed by alanine dehydrogenase: QR90_01330.
- L-Alanine => Pyruvate. L-Alanine + Glyoxylate <=> Pyruvate + Glycine (R00369, EC 2.6.1.44). Catalysed by alanine-glyoxylate transaminase / serine-glyoxylate transaminase / serine-pyruvate transaminase: QR90_07995.
- L-Aspartate <=> Oxaloacetate. L-Aspartate + 2-Oxoglutarate <=> Oxaloacetate + L-Glutamate (R00355, EC 2.6.1.1). Catalysed by aspartate aminotransferase: QR90_04145.
- L-Asparagine => L-Aspartate. L-Asparagine + H2O <=> L-Aspartate + Ammonia (R00485, EC 3.5.1.1). Catalysed by L-asparaginase: QR90_11855.
- L-Aspartate <=> L-Asparagine. ATP + L-Aspartate + L-Glutamine + H2O <=> AMP + Diphosphate + L-Asparagine + L-Glutamate (R00578, EC 6.3.5.4). Catalysed by asparagine synthase (glutamine-hydrolysing): QR90_15180, QR90_04825.
- L-Aspartate => N6-(1,2-Dicarboxyethyl)-AMP. GTP + IMP + L-Aspartate <=> GDP + Orthophosphate + N6-(1,2-Dicarboxyethyl)-AMP (R01135, EC 6.3.4.4). Catalysed by adenylosuccinate synthase: QR90_16285.
- N6-(1,2-Dicarboxyethyl)-AMP => Fumarate. N6-(1,2-Dicarboxyethyl)-AMP <=> Fumarate + AMP (R01083, EC 4.3.2.2). Catalysed by adenylosuccinate lyase: QR90_06180.
- L-Aspartate => N-Carbamoyl-L-aspartate. Carbamoyl phosphate + L-Aspartate <=> Orthophosphate + N-Carbamoyl-L-aspartate (R01397, EC 2.1.3.2). Catalysed by aspartate carbamoyltransferase catalytic subunit: QR90_01285.
- L-Aspartate => N-(L-Arginino)succinate. ATP + L-Citrulline + L-Aspartate <=> AMP + Diphosphate + N-(L-Arginino)succinate (R01954, EC 6.3.4.5). Catalysed by argininosuccinate synthase: QR90_15685.
- N-(L-Arginino)succinate => Fumarate. N-(L-Arginino)succinate <=> Fumarate + L-Arginine (R01086, EC 4.3.2.1). Catalysed by argininosuccinate lyase: QR90_15675, QR90_09795.

## Compounds on the reference map, across all species
Ammonia; Pyruvate; L-Glutamate; 2-Oxoglutarate; Oxaloacetate; L-Alanine; Succinate; L-Aspartate; L-Glutamine; Fumarate; L-Asparagine; Citrate; Carbamoyl phosphate; Succinate semialdehyde; 4-Aminobutanoate; D-Glucosamine 6-phosphate; D-Aspartate; N-Carbamoyl-L-aspartate; 2-Oxoglutaramate; N-Acetyl-L-aspartate; 2-Oxosuccinamate; 5-Phosphoribosylamine; N-(L-Arginino)succinate; N6-(1,2-Dicarboxyethyl)-AMP; (S)-1-Pyrroline-5-carboxylate; N-Acetylaspartylglutamate; beta-Citryl-L-glutamate; N-Acetylaspartylglutamylglutamate

This pathway is Alanine, aspartate and glutamate metabolism - Deinococcus radiopugnans.
KEGG pathway dsw00250
Class: Metabolism > Amino acid metabolism

## Related pathways
- Glycolysis / Gluconeogenesis; Citrate cycle (TCA cycle); Arginine biosynthesis; Purine metabolism; Pyrimidine metabolism; Glycine, serine and threonine metabolism; Monobactam biosynthesis; Lysine biosynthesis; Arginine and proline metabolism; Histidine metabolism; beta-Alanine metabolism; Cyanoamino acid metabolism; D-Amino acid metabolism; Glutathione metabolism; Amino sugar and nucleotide sugar metabolism; Pyruvate metabolism; Glyoxylate and dicarboxylate metabolism; Butanoate metabolism; C5-Branched dibasic acid metabolism; Nicotinate and nicotinamide metabolism; Pantothenate and CoA biosynthesis; Porphyrin metabolism; Nitrogen metabolism
